A KEGG organism pathway
Organism: Phalacrocorax aristotelis (European shag) (Eukaryotes > Animals > Birds > other Neoaves)
Derived from the reference map by orthology, which does not show that the pathway is active here.
Only part of this genome's gene assignments is listed here.

Interactions and regulation (reference wiring, genes placed by orthology)
* Key: -> activation, -| inhibition, => induced expression, =| repressed expression, --- binding, -+- dissociation, ..> indirect effect, -/- lost interaction, ... state change.
* CD86 -> CD28 (binding/association)
* TNFSF13B -> TNFRSF13B; TNFRSF17; TNFRSF13C (binding/association)
* MADCAM1 --- ITGA4
* CXCL12 --- CXCR4
* CCL28 --- CCR10
* IL15 --- IL15RA

Genes
* CD40 (142064163): tumor necrosis factor receptor superfamily member 5 [K03160]
* CCR10 (142068123): C-C chemokine receptor type 10 [K04185]
* CXCR4 (142057223): C-X-C chemokine receptor type 4 [K04189]
* MAP3K14 (142067715): mitogen-activated protein kinase kinase kinase 14 [K04466; EC 2.7.11.25]
* IL15RA (142051965): interleukin 15 receptor alpha [K05074]
* TNFRSF13B (142062440): tumor necrosis factor receptor superfamily member 13B [K05150]
* TNFRSF13C (142050081): tumor necrosis factor receptor superfamily member 13C [K05151]
* TNFRSF17 (142062603): tumor necrosis factor receptor superfamily member 17 [K05153]
* IL6 (142052637): interleukin 6 [K05405]
* CD86 (142063947): CD86 antigen [K05413]
* 142061322: interleukin 4 [K05430]
* IL15 (142056159): interleukin 15 [K05433]
* IL10 (142067077): interleukin 10 [K05443]
* TNFSF13B (142056195): tumor necrosis factor ligand superfamily member 13B [K05476]
* CCL28 (142050495): C-C motif chemokine 28 [K05513]
* CD28 (142057096): CD28 antigen [K06470]
* ITGA4 (142057504): integrin alpha 4 [K06483]
* ICOS (142057099): inducible T-cell co-stimulator [K06713]
* MADCAM1 (142049527): mucosal vascular addressin cell adhesion molecule 1 [K06779]
* CXCL12 (142063902): C-X-C motif chemokine 12 [K10031]
* AICDA (142064912): activation-induced cytidine deaminase [K10989; EC 3.5.4.38]

The pathway described above: Intestinal immune network for IgA production - Phalacrocorax aristotelis (European shag)
KEGG pathway parx04672
Class: Organismal Systems > Immune system

The intestine is the largest lymphoid tissue in the body. One striking feature of intestinal immunity is its ability to generate great amounts of noninflammatory immunoglobulin A (IgA) antibodies that serve as the first line of defense against microorganisms. The basic map of IgA production includes induction of mucosal B cells in the Peyer's patches, circulation through the bloodstream and homing to intestinal mucosa of IgA-commited plasma cells, and local antibody production for export across the intestinal membranes. Multiple cytokines, including TGF-{beta}, IL-10, IL-4, IL-5, and IL-6, are required to promote IgA class switching and terminal differentiation process of the B cells. Secreted IgA promotes immune exclusion by entrapping dietary antigens and microorganisms in the mucus and functions for neutralization of toxins and pathogenic microbes.
